# Coenzyme metabolism > tetrapyrrol biosynthesis > 5-aminolevulinic acid formation > glutamyl-tRNA reductase regulation

Organism: Populus trichocarpa
Source: MapMan bin assignment (PLAZA 5.0)

Coenzyme metabolism > tetrapyrrol biosynthesis > 5-aminolevulinic acid formation > glutamyl-tRNA reductase regulation > regulatory factor (FLU) (1):
LOC18094703

Coenzyme metabolism > tetrapyrrol biosynthesis > 5-aminolevulinic acid formation > glutamyl-tRNA reductase regulation > regulatory factor (GluTRBP) (1):
- LOC7469481 (glutamyl-tRNA reductase-binding protein, chloroplastic)

Identifier: 7.12.1.3
Parent bin: Coenzyme metabolism > tetrapyrrol biosynthesis > 5-aminolevulinic acid formation
Child terms with annotated genes: Coenzyme metabolism > tetrapyrrol biosynthesis > 5-aminolevulinic acid formation > glutamyl-tRNA reductase regulation > regulatory factor (FLU) (1); Coenzyme metabolism > tetrapyrrol biosynthesis > 5-aminolevulinic acid formation > glutamyl-tRNA reductase regulation > regulatory factor (GluTRBP) (1)
